Ergosterol biosynthesis in Tulasnella calospora MUT 4182

Class: Steroid metabolism. Proteins placed by automatic annotation (unreviewed entries).

Other members. Genes: M407DRAFT_218011 (A0A0C3KJI2), M407DRAFT_125034 (A0A0C3Q0S5)
